Organism: Ramlibacter pinisoli. Proteins placed by automatic annotation (unreviewed entries).

Sub-pathway: protein N(6)-(lipoyl)lysine from octanoyl-[acyl-carrier-protein]
Step 1 of 2: lipoyl(octanoyl) transferase (EC 2.3.1.181). Genes: lipB (GON04_13935, A0A6N8IUS0)
  octanoyl-[ACP] + L-lysyl-[protein] = N(6)-octanoyl-L-lysyl-[protein] + holo-[ACP] + H(+) [RHEA:17665]
Step 2 of 2: lipoyl synthase (EC 2.8.1.8). Genes: lipA (GON04_13940, A0A6N8IUC1)
  [[Fe-S] cluster scaffold protein carrying a second [4Fe-4S](2+) cluster] + N(6)-octanoyl-L-lysyl-[protein] + 2 oxidized [2Fe-2S]-[ferredoxin] + 2 S-adenosyl-L-methionine + 4 H(+) = [[Fe-S] cluster scaffold protein] + N(6)-[(R)-dihydrolipoyl]-L-lysyl-[protein] + 4 Fe(3+) + 2 hydrogen sulfide + 2 5'-deoxyadenosine + 2 L-methionine + 2 reduced [2Fe-2S]-[ferredoxin] [RHEA:16585]

Pathway: protein lipoylation via endogenous pathway (protein modification) in Ramlibacter pinisoli.
